Glycerolipid metabolism in Actinoplanes globisporus DSM 43857
Subsystem of EMBL GEMs Actinoplanes globisporus DSM 43857, a genome-scale metabolic model of Actinoplanes globisporus DSM 43857. It holds 3 reactions and 6 genes.
The model file names no subsystems; reactions are grouped by the subsystem or pathway that their identifiers have in BiGG, VMH, KEGG or MetaCyc, so a group may be only a fragment of its pathway.

1. Alcohol dehydrogenase  glycerol  NADP, EC 1.1.1.72
   D-Glyceraldehyde + H+ + NADPH -> Glycerol + NADP+  (cytosol)
   Genes: WP_020515139.1 or WP_020518204.1 or WP_020518683.1

2. Dihydroxyacetone kinase, EC 2.7.1.29
   ATP + Dihydroxyacetone -> ADP + Dihydroxyacetone phosphate + H+  (cytosol)
   Genes: WP_020508993.1

3. D-Glyceraldehyde dehydrogenase, EC 1.2.1.3
   D-Glyceraldehyde + H2O + NAD+ -> (R)-Glycerate + 2 H+ + NADH  (cytosol)
   Genes: WP_020512859.1 or WP_020515644.1